Starch and sucrose metabolism - Flavihumibacter fluvii
KEGG pathway flc00500
Organism: Flavihumibacter fluvii (Prokaryotes > Bacteria > Bacteroidota > Flavihumibacter)
Projected from a reference pathway through KEGG orthologs, so not all of it need apply to this organism.
Class: Metabolism > Carbohydrate metabolism

Glycogen biosynthesis, glucose-1P => glycogen/starch (module M00854, complete in this genome)
(1) D-Glucose 1-phosphate => UDP-glucose. Reaction R00289. No gene is listed for this step.
(2) UDP-glucose => Amylose. Reaction R00292. No gene is listed for this step.
(3) From the substrate of step 1: D-Glucose 1-phosphate => ADP-glucose. ATP + D-Glucose 1-phosphate <=> Diphosphate + ADP-glucose (R00948, EC 2.7.7.27). Catalysed by glucose-1-phosphate adenylyltransferase: KJS93_06325.
(4) ADP-glucose => Amylose. ADP-glucose + Amylose <=> ADP + Amylose (R02421, EC 2.4.1.21). Catalysed by starch synthase: KJS93_08075, KJS93_06320.
(5) Amylose <=> Starch (R02110, EC 2.4.1.18). Catalysed by 1,4-alpha-glucan branching enzyme: glgB (KJS93_06350).

Glycogen degradation, glycogen => glucose-6P (module M00855, partly present)
(1) Starch => D-Glucose 1-phosphate. Starch + Orthophosphate <=> Amylose + D-Glucose 1-phosphate (R02111, EC 2.4.1.1). Catalysed by glycogen phosphorylase: glgP (KJS93_03200), glgP (KJS93_05045); 4-alpha-glucanotransferase: KJS93_06380.
(2) D-Glucose 1-phosphate <=> D-Glucose 6-phosphate (R08639, EC 5.4.2.2). Catalysed by phosphoglucomutase: KJS93_06240.

Further reactions
  D-Glucose => D-Glucose 6-phosphate. ATP + D-Glucose <=> ADP + D-Glucose 6-phosphate (R00299, EC 2.7.1.2). Catalysed by glucokinase: KJS93_21505, KJS93_02985, KJS93_06310.
  D-Glucose 6-phosphate <=> D-Fructose 6-phosphate (R00771, EC 5.3.1.9). Catalysed by glucose-6-phosphate isomerase: pgi (KJS93_05945).
  Cellobiose => D-Glucose. Cellobiose + H2O <=> 2 D-Glucose (R00306, EC 3.2.1.21). Catalysed by beta-glucosidase: KJS93_03870; beta-glucosidase: KJS93_12665, KJS93_04450.
  Cellodextrin => Cellobiose + D-Glucose. Cellodextrin + (n-2) H2O <=> (n-2) D-Glucose + Cellobiose (R02887, EC 3.2.1.21). Catalysed by beta-glucosidase: KJS93_03870; beta-glucosidase: KJS93_12665, KJS93_04450.
  Starch => D-Glucose. Starch + H2O <=> D-Glucose + Starch (R01790, EC 3.2.1.3). Catalysed by glucan 1,4-alpha-glucosidase: KJS93_20840.
  Starch <=> Dextrin + Maltose (R02112, EC 3.2.1.1). Catalysed by alpha-amylase: KJS93_01015.
  Maltose => D-Glucose. Maltose + H2O <=> 2 D-Glucose (R00028, EC 3.2.1.20). Catalysed by alpha-glucosidase: KJS93_07460, KJS93_02825.
  Maltose => D-Glucose + Amylose. Amylose + n D-Glucose <=> n Maltose (R05196, EC 2.4.1.25). Catalysed by 4-alpha-glucanotransferase: KJS93_06380.
  Dextrin => D-Glucose. Dextrin + H2O <=> D-Glucose + Dextrin (R01791, EC 3.2.1.3). Catalysed by glucan 1,4-alpha-glucosidase: KJS93_20840.
  Maltodextrin => Maltose. Maltodextrin + H2O <=> Maltose (R11262, EC 3.2.1.1). Catalysed by alpha-amylase: KJS93_01015.
  Sucrose => D-Glucose + D-Fructose. Sucrose + H2O <=> D-Fructose + D-Glucose (R00801, EC 3.2.1.20, 3.2.1.26). Catalysed by alpha-glucosidase: KJS93_07460, KJS93_02825; beta-fructofuranosidase: KJS93_11165.
  D-Fructose => D-Fructose 6-phosphate. ATP + D-Fructose <=> ADP + D-Fructose 6-phosphate (R00760, EC 2.7.1.4). Catalysed by fructokinase: KJS93_11410, KJS93_20845.
  Sucrose 6-phosphate => D-Fructose + D-Glucose 6-phosphate. Sucrose 6-phosphate + H2O <=> D-Fructose + D-Glucose 6-phosphate (R03921, EC 3.2.1.26). Catalysed by beta-fructofuranosidase: KJS93_11165.
  beta-D-Glucoside => D-Glucose. beta-D-Glucoside + H2O <=> D-Glucose + ROH (R03527, EC 3.2.1.21). Catalysed by beta-glucosidase: KJS93_03870; beta-glucosidase: KJS93_12665, KJS93_04450.

Modules complete in this genome
  Glycogen biosynthesis, glucose-1P => glycogen/starch (M00854)
